Organism: Paraburkholderia pallida. Proteins placed by automatic annotation (unreviewed entries).

Sub-pathway: FMN from riboflavin (ATP route)
Step 1 of 1: riboflavin kinase (EC 2.7.1.26); FAD synthase (EC 2.7.7.2). Genes: E1956_06495 (A0A4P7CM64)
  riboflavin + ATP = FMN + ADP + H(+) [RHEA:14357]
  FMN + ATP + H(+) = FAD + diphosphate [RHEA:17237]

Pathway: FMN biosynthesis (cofactor biosynthesis) in Paraburkholderia pallida.
